Organism: Acinetobacter brisouii CIP 110357. Proteins placed by automatic annotation (unreviewed entries).

Sub-pathway: CDP-diacylglycerol from sn-glycerol 3-phosphate
Step 1 of 3: glycerol-3-phosphate 1-O-acyltransferase (EC 2.3.1.15). Genes: plsB (P255_00414, V2UCV2)
  sn-glycerol 3-phosphate + an acyl-CoA = a 1-acyl-sn-glycero-3-phosphate + CoA [RHEA:15325]
Step 3 of 3: phosphatidate cytidylyltransferase (EC 2.7.7.41). Genes: P255_01377 (V2U915)
  a 1,2-diacyl-sn-glycero-3-phosphate + CTP + H(+) = a CDP-1,2-diacyl-sn-glycerol + diphosphate [RHEA:16229]

Pathway: CDP-diacylglycerol biosynthesis (phospholipid metabolism) in Acinetobacter brisouii CIP 110357.
